A KEGG organism pathway
Organism: Actinoplanes oblitus (Prokaryotes > Bacteria > Actinomycetota > Actinoplanes)
Derived from the reference map by orthology, which does not show that the pathway is active here.
Only part of this genome's gene assignments is listed here.

## Genes
  ligD (ACTOB_000311): non-homologous end-joining DNA ligase [K01971; EC 6.5.1.1]
  ligD (ACTOB_000312): non-homologous end-joining DNA ligase [K01971; EC 6.5.1.1]
  ACTOB_000965: DNA polymerase ligase N-terminal domain-containing protein [K01971; EC 6.5.1.1]
  ligD (ACTOB_003949): non-homologous end-joining DNA ligase [K01971; EC 6.5.1.1]
  ACTOB_007201: ATP-dependent DNA ligase [K01971; EC 6.5.1.1]
  ACTOB_000313: Ku protein [K10979]

The pathway described above: Non-homologous end-joining - Actinoplanes oblitus
KEGG pathway aou03450
Class: Genetic Information Processing > Replication and repair
